# Galactose metabolism - Hypericibacter terrae
KEGG pathway htq00052
Organism: Hypericibacter terrae (Prokaryotes > Bacteria > Alphaproteobacteria > Hypericibacter)
Genes are placed on KEGG's reference pathway by orthology. The organism may not use every step.
Class: Metabolism > Carbohydrate metabolism

[Galactose degradation, Leloir pathway, galactose => alpha-D-glucose-1P (module M00632, partly present)]
1) D-Galactose <=> alpha-D-Galactose (R10619, EC 5.1.3.3). Catalysed by aldose 1-epimerase: FRZ44_10440, galM (FRZ44_12560).
2) alpha-D-Galactose => alpha-D-Galactose 1-phosphate. Reaction R01092. No gene is listed for this step.
3) alpha-D-Galactose 1-phosphate + UDP-glucose <=> UDP-alpha-D-galactose + D-Glucose 1-phosphate. Reaction R00955. No gene is listed for this step.
4) UDP-alpha-D-galactose <=> UDP-glucose. UDP-glucose <=> UDP-alpha-D-galactose (R00291, EC 5.1.3.2). Catalysed by UDP-glucose 4-epimerase: FRZ44_34090, FRZ44_03340, FRZ44_03410.

[Further reactions]
D-Galactonate => 2-Dehydro-3-deoxy-D-galactonate. D-Galactonate <=> 2-Dehydro-3-deoxy-D-galactonate + H2O (R03033, EC 4.2.1.6). Catalysed by galactonate dehydratase: FRZ44_02830.
D-Tagatose 6-phosphate <=> D-Tagatose 1,6-bisphosphate. D-Tagatose 6-phosphate + ATP <=> D-Tagatose 1,6-bisphosphate + ADP (R03236, EC 2.7.1.11). Catalysed by ATP-dependent phosphofructokinase / diphosphate-dependent phosphofructokinase: pfkA (FRZ44_41640).
alpha-D-Glucose <=> alpha-D-Glucose 6-phosphate. ATP + alpha-D-Glucose <=> ADP + alpha-D-Glucose 6-phosphate (R01786, EC 2.7.1.2). Catalysed by glucokinase: glk (FRZ44_19360); glucokinase: FRZ44_21740.
D-Glucose 1-phosphate <=> UDP-glucose. UTP + D-Glucose 1-phosphate <=> Diphosphate + UDP-glucose (R00289, EC 2.7.7.9). Catalysed by UTP--glucose-1-phosphate uridylyltransferase: FRZ44_13970.
